Regulon: Csa03g026510 targets
Species: Camelina sativa
Database: PlantRegMap
Method: promoter motif matches that lie in conserved elements or pass the FunTFBS conservation filter

Targets with a functional binding site (FunTFBS) (30):
Csa17g080500, Csa03g013800, Csa18g042400, Csa20g008050, Csa17g016230, Csa03g053710, Csa04g013800, Csa10g006430, Csa16g014410, Csa18g042410, Csa07g012660, Csa19g006970, Csa09g047650, Csa02g032010, Csa16g045650, Csa07g043080, Csa11g006080, Csa17g034570, Csa19g006980, Csa09g077430, Csa11g009240, Csa16g037760, Csa00566s100, Csa11g073980, Csa12g007820,
Csa11g104850, Csa03g055240, Csa18g013940, Csa14g051400, Csa09g078460
